Organism: Homo sapiens
Evidence: text mining, prediction, high-throughput screens or automatic expansion of pathway diagrams; not curated as such by hand

Text-mined or predicted regulation:
1. Transcription factors without a cited paper, each regulates transcription of [this gene product]: BATF, BCL11A, EBF1, EP300, IRF4, PAX5, POU2F2, SP1, SPI1, TCF12, USF1 [ENCODE-distal]; CEBPA, EGR1, GATA3, STAT1, TFAP2C [PAZAR, DoRothEA confidence D]; CTCF [ENCODE-proximal, PAZAR, DoRothEA confidence D]

Target: MZT2B
Identifier: Q6NZ67
Protein name: Mitotic-spindle organizing protein 2B